7-cyano-7-deazaguanine biosynthesis in Nitratidesulfovibrio vulgaris str. Hildenborough

Class: Purine metabolism. Proteins placed by automatic annotation (unreviewed entries).

Member: 6-carboxytetrahydropterin synthase (EC 4.1.2.50). Genes: DVU_2657 (Q728E6), DVU_1352 (Q72CD1)
  7,8-dihydroneopterin 3'-triphosphate + H2O = 6-carboxy-5,6,7,8-tetrahydropterin + triphosphate + acetaldehyde + 2 H(+) [RHEA:27966]
